Aromatic Compounds Degradation, B Ketoadipate pathway in Pontibacillus chungwhensis BH030062
Subsystem of EMBL GEMs Pontibacillus chungwhensis BH030062, a genome-scale metabolic model of Pontibacillus chungwhensis BH030062. It holds 6 reactions and 2 genes.
The model file names no subsystems; reactions are grouped by the subsystem or pathway that their identifiers have in BiGG, VMH, KEGG or MetaCyc, so a group may be only a fragment of its pathway.

1. 4 hydroxybenzoate NADPHoxygen oxidoreductase  3 hydroxylating, EC 1.14.13.33
   4-Hydroxybenzoate + H+ + NADPH + O2 → H2O + NADP+ + 3,4-Dihydroxybenzoate  (cytosol)

2. Protocatechuate 3 4 dioxygenase, EC 1.13.11.3
   O2 + 3,4-Dihydroxybenzoate → 2 H+ + Cis,cis-Butadiene-1,2,4-tricarboxylate  (cytosol)

3. MUCCY kt, EC 5.5.1.2
   H+ + Cis,cis-Butadiene-1,2,4-tricarboxylate → 4-Carboxymuconolactone  (cytosol)

4. 4CMLCL kt, EC 4.1.1.44
   H+ + 4-Carboxymuconolactone → CO2 + 5-Oxo-4,5-dihydrofuran-2-acetate  (cytosol)

5. 3-oxoadipate enol-lactone hydrolase, EC 3.1.1.24
   H2O + 5-Oxo-4,5-dihydrofuran-2-acetate → H+ + 3-Oxoadipate  (cytosol)
   Genes: WP_036783116.1 or WP_052115080.1

6. 3-oxoadipate CoA-transferase, EC 2.8.3.6
   Succinyl-CoA + 3-Oxoadipate → 3-Oxoadipyl-CoA + Succinate  (cytosol)

Genes: WP_036783116.1, WP_052115080.1